Organism: Cenchrus purpureus
Source: MapMan bin assignment (PLAZA 5.0)

Subgroup 1 (105):
GWHGAORA060047 GWHGAORA014658 GWHGAORA007649 GWHGAORA048180 GWHGAORA063532 GWHGAORA010154 GWHGAORA046759 GWHGAORA061660 GWHGAORA064560 GWHGAORA025851 GWHGAORA021965 GWHGAORA012149 GWHGAORA012097 GWHGAORA037131 GWHGAORA024686 GWHGAORA001845 GWHGAORA045837 GWHGAORA015479 GWHGAORA033602 GWHGAORA023066 GWHGAORA053334 GWHGAORA013787 GWHGAORA017101 GWHGAORA062518 GWHGAORA041272
GWHGAORA025823 GWHGAORA016034 GWHGAORA007867 GWHGAORA043529 GWHGAORA055399 GWHGAORA058425 GWHGAORA034568 GWHGAORA063552 GWHGAORA047902 GWHGAORA064400 GWHGAORA013667 GWHGAORA020148 GWHGAORA001425 GWHGAORA050472 GWHGAORA011938 GWHGAORA003537 GWHGAORA029255 GWHGAORA061103 GWHGAORA029260 GWHGAORA034599 GWHGAORA058954 GWHGAORA049852 GWHGAORA021057 GWHGAORA012377 GWHGAORA028711
GWHGAORA026520 GWHGAORA031438 GWHGAORA030561 GWHGAORA061295 GWHGAORA063370 GWHGAORA030553 GWHGAORA048082 GWHGAORA023015 GWHGAORA057211 GWHGAORA060081 GWHGAORA020888 GWHGAORA041579 GWHGAORA015964 GWHGAORA037041 GWHGAORA011018 GWHGAORA059056 GWHGAORA043645 GWHGAORA034569 GWHGAORA027050 GWHGAORA036701 GWHGAORA037329 GWHGAORA010145 GWHGAORA059017 GWHGAORA044972 GWHGAORA057316
GWHGAORA036885 GWHGAORA032691 GWHGAORA063569 GWHGAORA050466 GWHGAORA023592 GWHGAORA059527 GWHGAORA048774 GWHGAORA006973 GWHGAORA023182 GWHGAORA021988 GWHGAORA022739 GWHGAORA025602 GWHGAORA008888 GWHGAORA007705 GWHGAORA012157 GWHGAORA029142 GWHGAORA046717 GWHGAORA061846 GWHGAORA005866 GWHGAORA048997 GWHGAORA024114 GWHGAORA038506 GWHGAORA061600 GWHGAORA054866 GWHGAORA061169
GWHGAORA037053 GWHGAORA033648 GWHGAORA020914 GWHGAORA015456 GWHGAORA063361

SUMO (24):
GWHGAORA055924 GWHGAORA027479 GWHGAORA014524 GWHGAORA042363 GWHGAORA051492 GWHGAORA019119 GWHGAORA011660 GWHGAORA016361 GWHGAORA034761 GWHGAORA051483 GWHGAORA031665 GWHGAORA009214 GWHGAORA027512 GWHGAORA009173 GWHGAORA031680 GWHGAORA044733 GWHGAORA018277 GWHGAORA061244 GWHGAORA065332 GWHGAORA025728 GWHGAORA052280 GWHGAORA019132 GWHGAORA032752 GWHGAORA005948

RUB (42):
GWHGAORA007052, GWHGAORA011869, GWHGAORA012061, GWHGAORA012377, GWHGAORA013418, GWHGAORA013439, GWHGAORA020888, GWHGAORA021000, GWHGAORA021965, GWHGAORA021988, GWHGAORA023020, GWHGAORA024686, GWHGAORA025851, GWHGAORA025970, GWHGAORA025999, GWHGAORA026578, GWHGAORA030981, GWHGAORA032997, GWHGAORA033602, GWHGAORA033648, GWHGAORA035611, GWHGAORA035639, GWHGAORA036807, GWHGAORA037017, GWHGAORA037045,
GWHGAORA037329, GWHGAORA041272, GWHGAORA041579, GWHGAORA041992, GWHGAORA048705, GWHGAORA054151, GWHGAORA054170, GWHGAORA054926, GWHGAORA054935, GWHGAORA060047, GWHGAORA060081, GWHGAORA061169, GWHGAORA061655, GWHGAORA062518, GWHGAORA063426, GWHGAORA063532, GWHGAORA065328

UFM (2):
GWHGAORA002546, GWHGAORA037463

MapMan bin: Protein homeostasis > ubiquitin-proteasome system > ubiquitin-fold protein deconjugation
Identifier: 19.2.3
Parent bin: Protein homeostasis > ubiquitin-proteasome system
Child terms with annotated genes: Protein homeostasis > ubiquitin-proteasome system > ubiquitin-fold protein deconjugation > ubiquitin deconjugation (105); Protein homeostasis > ubiquitin-proteasome system > ubiquitin-fold protein deconjugation > SUMO deconjugation (24); Protein homeostasis > ubiquitin-proteasome system > ubiquitin-fold protein deconjugation > RUB deconjugation (42); Protein homeostasis > ubiquitin-proteasome system > ubiquitin-fold protein deconjugation > UFM deconjugation (2)
